# Exopolysaccharide biosynthesis - Brevibacterium casei
KEGG pathway bcau00543
Organism: Brevibacterium casei (Prokaryotes > Bacteria > Actinomycetota > Brevibacterium)
Derived from the reference map by orthology, which does not show that the pathway is active here.
Only part of this genome's gene assignments is listed here.
Class: Metabolism > Glycan biosynthesis and metabolism

Extracellular polysaccharides or exopolysaccharides (EPS) are diverse macromolecules synthesized by microorganisms and secreted into the surrounding environment. Major parts of biofilms for bacterial communities are formed by exopolysaccharides, such as colonic acid, alginate, Psl polysaccharide, poly-N-acetyl-glucosamine and vibrio polysaccharide. Other examples of EPSs include amylovoran and stewartan in plant-pathogenic bacteria, as well as industrially used xanthan.

Genes:
* cysE (I6G59_15855): serine O-acetyltransferase [K00640; EC 2.3.1.30]
